Glycerol fermentation in Venturia nashicola

Class: Polyol metabolism. Proteins placed by automatic annotation (unreviewed entries).

Sub-pathway: glycerone phosphate from glycerol (oxidative route)
Step 2 of 2: glycerone kinase (EC 2.7.1.29); triokinase (EC 2.7.1.28). Genes: E6O75_ATG06425 (A0A4Z1NTU2)
  dihydroxyacetone + ATP = dihydroxyacetone phosphate + ADP + H(+) [RHEA:15773]
  D-glyceraldehyde + ATP = D-glyceraldehyde 3-phosphate + ADP + H(+) [RHEA:13941]
